Fructose and mannose metabolism in Catenulispora acidiphila DSM 44928
Subsystem of EMBL GEMs Catenulispora acidiphila DSM 44928, a genome-scale metabolic model of Catenulispora acidiphila DSM 44928. It holds 4 reactions and 3 genes.
The model file names no subsystems; reactions are grouped by the subsystem or pathway that their identifiers have in BiGG, VMH, KEGG or MetaCyc, so a group may be only a fragment of its pathway.

- D-Fructose 1-phosphate <-> Dihydroxyacetone phosphate + D-Glyceraldehyde in the cytosol. D Fructose 1 phosphate D glyceraldehyde 3 phosphate lyase (EC 4.1.2.13), encoded by WP_015794493.1.
- GTP + H+ + D-Mannose 1-phosphate -> GDP-D-mannose + Diphosphate in the cytosol. Mannose 1 phosphate guanylyltransferase (EC 2.7.7.13), encoded by WP_015796165.1.
- H+ [extracellular space] + L-Rhamnose [extracellular space] -> H+ [cytosol] + L-Rhamnose [cytosol]. L-rhamnose transport via proton symport, no gene assigned.
- Nicotinamide adenine dinucleotide + D-Sorbitol -> D-Fructose + H+ + Nicotinamide adenine dinucleotide - reduced in the cytosol. D sorbitol dehydrogenase  D fructose producing (EC 1.1.1.15), encoded by WP_015793856.1.